# Multi-process regulation > pyrophosphate homeostasis > cytosolic pyrophosphatase

Organism: Populus trichocarpa
Source: MapMan bin assignment (PLAZA 5.0)

Genes assigned to this bin (4):
LOC18096401, LOC7454911, LOC7486812, LOC7495482

Identifier: 27.6.1
Parent bin: Multi-process regulation > pyrophosphate homeostasis
